Valine, leucine and isoleucine metabolism (Branched-chain amino acids) in Aspergillus oryzae
Subsystem of iWV1314 (panAsp-GEM), a genome-scale metabolic model of Aspergillus oryzae. It holds 47 reactions and 45 genes.

reaction | equation | compartment | EC | gene rule | PMID
Branched chain amino acid aminotransferase | 2-oxoglutarate + L-isoleucine <-> L-glutamate + 2-keto-3-methyl-valerate | mitochondrion | 2.6.1.42 | AO090023000977 and AO090011000598 and AO090005000936 and AO090011000044 and AO090011000598 and AO090023000123 | -
Branched chain amino acid aminotransferase | 2-oxoglutarate + L-valine <-> L-glutamate + (R)-3-methyl-2-oxobutanoate | mitochondrion | 2.6.1.42 | AO090023000977 and AO090011000598 and AO090005000936 and AO090011000044 and AO090011000598 and AO090023000123 | -
Branched chain amino acid aminotransferase | 2-oxoglutarate + L-leucine <-> L-glutamate + (2S)-2-isopropyl-3-oxosuccinate | mitochondrion | 2.6.1.42 | AO090023000977 and AO090011000598 and AO090005000936 and AO090011000044 and AO090011000598 and AO090023000123 | -
2-isopropylmalate synthase | acetyl-CoA + (R)-3-methyl-2-oxobutanoate -> coenzyme A + 2-isopropylmalate | mitochondrion | 2.3.3.13 | AO090005001230 | -
3-isopropylmalate dehydrogenase | 2-isopropylmalate + NAD(+) -> NADH + (2S)-2-isopropyl-3-oxosuccinate | mitochondrion | 1.1.1.85 | AO090005001122 | -
3-isopropylmalate dehydrogenase | 2-isopropylmalate + NAD(+) -> NADH + (2S)-2-isopropyl-3-oxosuccinate | mitochondrion | 1.1.1.85 | AO090103000328 | -
Acetolactate synthase | 2-oxobutanoate + pyruvate -> acetohydroxybutyrate + CO2 | mitochondrion | 2.2.1.6 | AO090023000854 and AO090003000571 and AO090166000076 and ZY098280 | -
Ketol-acid reductoisomerase | acetohydroxybutyrate + NADPH -> (R)-2,3-dihydroxy-3-methylbutanoate + NADP(+) | mitochondrion | 1.1.1.86 | AO090701000557 | -
Dihydroxy-acid dehydratase | (R)-2,3-dihydroxy-3-methylbutanoate -> 2-keto-3-methyl-valerate | mitochondrion | 4.2.1.9 | AO090010000053 | -
Dihydroxy-acid dehydratase | (R)-2,3-dihydroxy-3-methylbutanoate -> 2-keto-3-methyl-valerate | mitochondrion | 4.2.1.9 | AO090102000231 | -
Dihydroxy-acid dehydratase | (R)-2,3-dihydroxy-3-methylbutanoate -> 2-keto-3-methyl-valerate | mitochondrion | 4.2.1.9 | AO090009000414 | -
Dihydroxy-acid dehydratase | (R)-2,3-dihydroxy-3-methylbutanoate -> 2-keto-3-methyl-valerate | mitochondrion | 4.2.1.9 | AO090012000890 | -
Dihydroxy-acid dehydratase | (R)-2,3-dihydroxy-3-methylbutanoate -> 2-keto-3-methyl-valerate | mitochondrion | 4.2.1.9 | AO090023000127 | -
Acetolactate synthase | 2 pyruvate -> 2-acetolactate + CO2 | mitochondrion | 2.2.1.6 | AO090023000854 and AO090003000571 and AO090166000076 and ZY098280 | -
Ketol-acid reductoisomerase | 2-acetolactate + NADPH -> (R)-3-hydroxy-3-methyl-2-oxobutanoate + NADP(+) | mitochondrion | 1.1.1.86 | AO090701000557 | -
Dihydroxy-acid dehydratase | (R)-3-hydroxy-3-methyl-2-oxobutanoate -> (R)-3-methyl-2-oxobutanoate | mitochondrion | 4.2.1.9 | AO090010000053 | -
Dihydroxy-acid dehydratase | (R)-3-hydroxy-3-methyl-2-oxobutanoate -> (R)-3-methyl-2-oxobutanoate | mitochondrion | 4.2.1.9 | AO090102000231 | -
Dihydroxy-acid dehydratase | (R)-3-hydroxy-3-methyl-2-oxobutanoate -> (R)-3-methyl-2-oxobutanoate | mitochondrion | 4.2.1.9 | AO090009000414 | -
Dihydroxy-acid dehydratase | (R)-3-hydroxy-3-methyl-2-oxobutanoate -> (R)-3-methyl-2-oxobutanoate | mitochondrion | 4.2.1.9 | AO090012000890 | -
Dihydroxy-acid dehydratase | (R)-3-hydroxy-3-methyl-2-oxobutanoate -> (R)-3-methyl-2-oxobutanoate | mitochondrion | 4.2.1.9 | AO090023000127 | -
3-isopropylmalate dehydratase | 3-isopropylmalate <-> 2-isopropylmalate | cytosol | 4.2.1.33 | AO090026000524 | -
3-isopropylmalate dehydratase | 2-isopropylmaleate <-> 2-isopropylmalate | cytosol | 4.2.1.33 | AO090026000524 | -
2-oxoisovalerate dehydrogenase complex | coenzyme A + NAD(+) + (R)-3-methyl-2-oxobutanoate -> CO2 + isobutyryl-CoA + NADH | cytosol | 1.2.4.4, 1.8.1.4, 2.3.1.168 | AO090001000555 | -
2-oxoisovalerate dehydrogenase complex | coenzyme A + NAD(+) + 2-keto-3-methyl-valerate -> CO2 + 2-methylbutanoyl-CoA + NADH | cytosol | 1.2.4.4, 1.8.1.4, 2.3.1.168 | AO090001000555 | -
Acyl-CoA dehydrogenase | 2-methylbutanoyl-CoA [cytosol] + FAD [mitochondrion] -> 2-methylcrotonoyl-CoA [cytosol] + FADH2 [mitochondrion] | several | 1.3.99.2 | AO090005001248 | -
Enoyl-CoA hydratase | H2O + 2-methylcrotonoyl-CoA -> 2-methyl-2-hydroxybutyryl-CoA | cytosol | 4.2.1.17 | AO090011000575 | -
3-hydroxyacyl-CoA dehydrogenase | 2-methyl-2-hydroxybutyryl-CoA + NAD(+) <-> 2-methylacetoacetyl-CoA + NADH | cytosol | 1.1.1.35 | AO090001000629 and AO090026000443 and AO090009000113 and AO090026000411 and AO090103000436 | -
3-ketoacyl-CoA thiolase | coenzyme A + 2-methylacetoacetyl-CoA -> acetyl-CoA + propionyl-CoA | cytosol | 2.3.1.16 | AO090005000090 | -
3-ketoacyl-CoA thiolase | coenzyme A + 2-methylacetoacetyl-CoA -> acetyl-CoA + propionyl-CoA | cytosol | 2.3.1.16 | AO090003001121 | -
3-ketoacyl-CoA thiolase | coenzyme A + 2-methylacetoacetyl-CoA -> acetyl-CoA + propionyl-CoA | cytosol | 2.3.1.16 | AO090026000515 | -
3-ketoacyl-CoA thiolase | coenzyme A + 2-methylacetoacetyl-CoA -> acetyl-CoA + propionyl-CoA | cytosol | 2.3.1.16 | AO090012000715 | -
2-oxoisovalerate dehydrogenase complex | coenzyme A + NAD(+) + (2S)-2-isopropyl-3-oxosuccinate -> CO2 + 3-isovaleryl-CoA + NADH | cytosol | 1.2.4.4, 1.8.1.4, 2.3.1.168 | AO090001000555 | -
Isovaleryl-CoA dehydrogenase | FAD + 3-isovaleryl-CoA -> FADH2 + 2-methylbut-2-enoyl-CoA | mitochondrion | 1.3.99.10 | AO090020000493 | -
Methylcrotonoyl-CoA carboxylase | ATP + HCO3 + 2-methylbut-2-enoyl-CoA -> ADP + trans-3-methylglutaconyl-CoA + phosphate | mitochondrion | 6.4.1.4 | AO090020000495 and AO090020000492 | -
Methylglutaconyl-CoA hydratase | H2O + trans-3-methylglutaconyl-CoA <-> (S)-3-hydroxy-3-methylglutaryl-CoA | mitochondrion | 4.2.1.18 | AO090003000703 | -
3-hydroxymethyl-3-methylglutaryl-Coenzyme A lyase | (S)-3-hydroxy-3-methylglutaryl-CoA -> acetyl-CoA + acetoacetate | mitochondrion | 4.1.3.4 | AO090026000392 | -
3-hydroxymethyl-3-methylglutaryl-Coenzyme A lyase | (S)-3-hydroxy-3-methylglutaryl-CoA -> acetyl-CoA + acetoacetate | mitochondrion | 4.1.3.4 | AO090038000541 | -
Enoyl-CoA hydratase | H2O + 2-methylbut-2-enoyl-CoA -> 3-hydroxy-2-methylpropanoyl-CoA | mitochondrion | 4.2.1.17 | AO090011000575 | -
3-hydroxyisobutyryl-CoA hydrolase | H2O + 3-hydroxy-2-methylpropanoyl-CoA -> coenzyme A + 3-hydroxy-2-methylpropanoate | mitochondrion | 3.1.2.4 | AO090120000413 | -
3-hydroxyisobutyrate dehydrogenase | 3-hydroxy-2-methylpropanoate + NAD(+) <-> 3-oxo-2-methylpropanoate + NADH | mitochondrion | 1.1.1.31 | AO090023000518 | -
Methylmalonate-semialdehyde dehydrogenase | coenzyme A + 3-oxo-2-methylpropanoate + NAD(+) -> CO2 + NADH + propionyl-CoA | mitochondrion | 1.2.1.27 | AO090009000314 | -
Acyl-CoA dehydrogenase | FAD + isobutyryl-CoA -> FADH2 + 2-methylbut-2-enoyl-CoA | mitochondrion | 1.3.99.2 | AO090005001248 | -
Isoleucyl-tRNA synthetase | ATP + L-isoleucine + transfer RNA -> AMP + L-isoleucyl-tRNA(Ile) + diphosphate | cytosol | 6.1.1.5 | AO090012000505 | -
Isoleucyl-tRNA synthetase | ATP + L-isoleucine + transfer RNA -> AMP + L-isoleucyl-tRNA(Ile) + diphosphate | mitochondrion | 6.1.1.5 | AO090010000218 | -
Valyl-tRNA synthetase | ATP + transfer RNA + L-valine -> AMP + L-valyl-tRNA(Val) + diphosphate | cytosol | 6.1.1.9 | AO090005000667 | -
Leucyl-tRNA synthetase | ATP + L-leucine + transfer RNA -> AMP + L-leucyl-tRNA(Leu) + diphosphate | cytosol | 6.1.1.4 | AO090003000376 | -
Leucyl-tRNA synthetase | ATP + L-leucine + transfer RNA -> AMP + L-leucyl-tRNA(Leu) + diphosphate | cytosol | 6.1.1.4 | AO090701000047 | -

Genes: AO090023000977, AO090011000598, AO090005000936, AO090011000044, AO090023000123, AO090023000854, AO090003000571, AO090166000076, ZY098280, AO090701000557, AO090010000053, AO090102000231, AO090009000414, AO090012000890, AO090023000127, AO090005001230, AO090026000524, AO090005001122, AO090103000328, AO090001000555, AO090020000493, AO090020000495, AO090020000492, AO090003000703, AO090026000392, AO090038000541, AO090005001248, AO090011000575, AO090120000413, AO090023000518, AO090009000314, AO090001000629, AO090026000443, AO090009000113, AO090026000411, AO090103000436, AO090005000090, AO090003001121, AO090026000515, AO090012000715, AO090012000505, AO090010000218, AO090005000667, AO090003000376, AO090701000047